# LOC_Os09g01960 targets

Organism: Oryza sativa Japonica Group
Source: PlantRegMap
Method: promoter motif matches that lie in conserved elements or pass the FunTFBS conservation filter

Targets with a functional binding site (FunTFBS) (10):
LOC_Os01g74250, LOC_Os02g37630, LOC_Os06g04880, LOC_Os06g06940, LOC_Os06g47940, LOC_Os07g47580, LOC_Os09g08620, LOC_Os09g17990, LOC_Os12g10560, LOC_Os12g12490

Targets with a motif in a conserved element (89):
LOC_Os08g41489, LOC_Os11g22360, LOC_Os02g03470, LOC_Os06g42100, LOC_Os04g58080, LOC_Os11g10930, LOC_Os03g06700, LOC_Os02g43860, LOC_Os01g44950, LOC_Os04g47190, LOC_Os10g25660, LOC_Os09g39420, LOC_Os07g28930, LOC_Os02g50000, LOC_Os09g32960, LOC_Os03g09180, LOC_Os02g40720, LOC_Os03g36550, LOC_Os12g38230, LOC_Os03g27780, LOC_Os08g40500, LOC_Os03g09190, LOC_Os01g55130, LOC_Os01g14030, LOC_Os01g02720,
LOC_Os06g23990, LOC_Os03g62870, LOC_Os01g34950, LOC_Os05g49250, LOC_Os12g41600, LOC_Os04g16896, LOC_Os03g21000, LOC_Os08g15322, LOC_Os10g38196, LOC_Os07g48480, LOC_Os06g35980, LOC_Os03g16500, LOC_Os04g14430, LOC_Os12g41650, LOC_Os06g39060, LOC_Os07g46700, LOC_Os12g19420, LOC_Os02g35760, LOC_Os10g33050, LOC_Os02g11750, LOC_Os03g44050, LOC_Os07g46560, LOC_Os07g22120, LOC_Os08g02220, LOC_Os01g60770,
LOC_Os02g46180, LOC_Os04g45080, LOC_Os01g26000, LOC_Os02g47470, LOC_Os04g31524, LOC_Os01g58022, LOC_Os11g32200, LOC_Os11g40564, LOC_Os10g38238, LOC_Os11g19110, LOC_Os02g47140, LOC_Os06g38330, LOC_Os08g03600, LOC_Os03g14550, LOC_Os07g24992, LOC_Os06g28960, LOC_Os02g51350, LOC_Os06g17130, LOC_Os07g05820, LOC_Os01g74520, LOC_Os04g11030, LOC_Os04g10370, LOC_Os10g41770, LOC_Os10g21244, LOC_Os10g13410,
LOC_Os06g18970, LOC_Os01g53770, LOC_Os12g04370, LOC_Os04g04980, LOC_Os02g17030, LOC_Os08g15236, LOC_Os04g16745, LOC_Os07g39650, LOC_Os12g32980, LOC_Os04g47770, LOC_Os07g04220, LOC_Os12g26280, LOC_Os01g56040, LOC_Os02g24586

Family: MYB
